Organism: Rattus norvegicus (translated from human by orthology)
Evidence: text mining, prediction, high-throughput screens or automatic expansion of pathway diagrams; not curated as such by hand

Text-mined or predicted regulation:
- Phosphorylation at Ser116 by Trpa1 [REACH; PMID 24275229]

Target: Trpv1
Identifier: O35433
Protein name: Transient receptor potential cation channel subfamily V member 1